Organism: Rattus norvegicus (translated from human by orthology)

Regulation collected from pathway and interaction resources:
1. Signalling regulators without a cited paper, each activates [this gene product]: A6K3C8, A6KTE6, Crebbp, Ep300, Kat2a, Kat2b, Maml1, Maml2, Maml3, Notch3 [Wang]; Notch1 [KEGG, Wang]
2. Signalling regulators without a cited paper, each inhibits [this gene product]: A6KID6, Cir1, Ctbp1, Hdac1, Ncor2 [Wang]; Atxn1l, Hes1, Nrarp, Rabgap1l, Spen, Tbpl2 [KEGG]
3. Binding partners, no direction known: A0A8I5ZP60 [KEGG, Wang]; Hes1 [KEGG]; Nrarp [KEGG]; Rabgap1l [KEGG]

Target: A6JX81
Identifier: A6JX81